A KEGG organism pathway
Organism: Streptomyces xanthophaeus (Prokaryotes > Bacteria > Actinomycetota > Streptomyces)
The steps and any description are KEGG's general ones. This genome's genes are matched to them by orthology.

[Interactions and regulation (reference wiring, genes placed by orthology)]
  Orthophosphate is linked to senX3 (relation type not given).
  senX3 activates regX3_2 by phosphorylation.
  regX3_2 induces expression of pstS3 and senX3.
  Potassium cation activates kdpD.
  kdpD activates kdpE_3/kdpE_1/kdpE_2 by phosphorylation.
  kdpE_3/kdpE_1/kdpE_2 induces expression of kdpA, kdpB and kdpC.
  desK_8 activates desR_1/desR_2 by phosphorylation.
  mprB_2/mprB_3 activates mprA_2/mprA_3 by phosphorylation.
  mprA_2/mprA_3 induces expression of degQ/degP/htrA.
  CO is linked to devS_2/devS_1/dosT_2 (relation type not given).
  devS_2/devS_1/dosT_2 activates devR_2/devR_1/devR_3 by phosphorylation.
  Nitric oxide is linked to devS_2/devS_1/dosT_2 (relation type not given).
  mtrB_1/mtrB_2/mtrB_3 activates mtrA_1 by phosphorylation.
  mtrA_1 induces expression of dnaA.
  glnD activates glnB_2.
  tcrY_3 activates tcrA_2 by phosphorylation.
  tcrA_2 induces expression of vanXB and KPP03845_100033 [vanJ]/KPP03845_102488 [vanJ].

[Genes]
  pld (KPP03845_102301): Phospholipase D [K01113; EC 3.1.3.1]
  phoD (KPP03845_101486): Alkaline phosphatase D [K01113; EC 3.1.3.1]
  senX3 (KPP03845_104166): Signal-transduction histidine kinase senX3 [K07768; EC 2.7.13.3]
  regX3_2 (KPP03845_104167): Sensory transduction protein regX3 [K07776]
  pstS3 (KPP03845_104109): Phosphate-binding protein PstS3 [K02040]
  sigD (KPP03845_105352): RNA polymerase sigma-D factor [K02405]
  kdpD (KPP03845_105595): Sensor protein KdpD [K07646; EC 2.7.13.3]
  kdpE_3 (KPP03845_107450): Transcriptional regulatory protein KdpE [K07667]
  kdpE_1 (KPP03845_105596): Transcriptional regulatory protein KdpE [K07667]
  kdpE_2 (KPP03845_106429): Transcriptional regulatory protein KdpE [K07667]
  kdpA (KPP03845_106432): Potassium-transporting ATPase potassium-binding subunit [K01546]
  kdpB (KPP03845_106431): Potassium-transporting ATPase ATP-binding subunit [K01547; EC 7.2.2.6]
  kdpC (KPP03845_106430): Potassium-transporting ATPase KdpC subunit [K01548]
  ctaA_1 (KPP03845_101343): Heme A synthase [K02259; EC 1.17.99.9]
  ctaA_2 (KPP03845_102142): Heme A synthase [K02259; EC 1.17.99.9]
  mprB_2 (KPP03845_102305): Signal transduction histidine-protein kinase/phosphatase MprB [K07653; EC 2.7.13.3]
  mprB_3 (KPP03845_104117): Signal transduction histidine-protein kinase/phosphatase MprB [K07653; EC 2.7.13.3]
  mprA_2 (KPP03845_102306): Response regulator MprA [K07669]
  mprA_3 (KPP03845_104118): Response regulator MprA [K07669]
  degQ (KPP03845_103958): Periplasmic pH-dependent serine endoprotease DegQ [K08372; EC 3.4.21.-]
  degP (KPP03845_104119): Periplasmic serine endoprotease DegP [K08372; EC 3.4.21.-]
  htrA (KPP03845_104910): Putative serine protease HtrA [K08372; EC 3.4.21.-]
  mtrB_1 (KPP03845_103117): Sensor histidine kinase MtrB [K07654; EC 2.7.13.3]
  mtrB_2 (KPP03845_104685): Sensor histidine kinase MtrB [K07654; EC 2.7.13.3]
  mtrB_3 (KPP03845_105932): Sensor histidine kinase MtrB [K07654; EC 2.7.13.3]
  mtrA_1 (KPP03845_103118): DNA-binding response regulator MtrA [K07670]
  dnaA (KPP03845_103866): Chromosomal replication initiator protein DnaA [K02313]
  tcrY_3 (KPP03845_104341): putative sensor histidine kinase TcrY [K18351; EC 2.7.13.3]
  tcrA_2 (KPP03845_104342): Transcriptional regulatory protein TcrA [K18352]
  vanXB (KPP03845_101593): D-alanyl-D-alanine dipeptidase [K08641; EC 3.4.13.22]
  KPP03845_100033: hypothetical protein [K18353]
  KPP03845_102488: hypothetical protein [K18353]
  citE (KPP03845_200130): Citrate lyase subunit beta-like protein [K01644; EC 4.1.3.34]
  mcl2 (KPP03845_102268): (3S)-malyl-CoA thioesterase [K01644; EC 4.1.3.34]
  mcl1 (KPP03845_105976): L-malyl-CoA/beta-methylmalyl-CoA lyase [K01644; EC 4.1.3.34]
  KPP03845_103077: NAD-dependent malic enzyme [K00027; EC 1.1.1.38]
  KPP03845_105037: NAD-dependent malic enzyme [K00027; EC 1.1.1.38]
  narG (KPP03845_104948): Nitrate reductase alpha subunit [K00370; EC 1.7.5.1, 1.7.99.-]
  narH (KPP03845_104947): Respiratory nitrate reductase 1 beta chain [K00371; EC 1.7.5.1, 1.7.99.-]
  narX_3 (KPP03845_104945): Nitrate reductase-like protein NarX [K00374; EC 1.7.5.1, 1.7.99.-]
  narX_4 (KPP03845_104946): Nitrate reductase-like protein NarX [K00373]
  nreB_3 (KPP03845_106571): Oxygen sensor histidine kinase NreB [K07675; EC 2.7.13.3]
  desK_8 (KPP03845_104027): Sensor histidine kinase DesK [K07778; EC 2.7.13.3]
  desR_1 (KPP03845_102529): Transcriptional regulatory protein DesR [K07693]
  desR_2 (KPP03845_104026): Transcriptional regulatory protein DesR [K07693]
  devS_2 (KPP03845_101093): Oxygen sensor histidine kinase response regulator DevS/DosS [K07682; EC 2.7.13.3]
  devS_1 (KPP03845_101081): Oxygen sensor histidine kinase response regulator DevS/DosS [K07682; EC 2.7.13.3]
  dosT_2 (KPP03845_103923): Oxygen sensor histidine kinase response regulator DosT [K07682; EC 2.7.13.3]
  devR_2 (KPP03845_101095): DNA-binding transcriptional activator DevR/DosR [K07695]
  devR_1 (KPP03845_101080): DNA-binding transcriptional activator DevR/DosR [K07695]
  devR_3 (KPP03845_103799): DNA-binding transcriptional activator DevR/DosR [K07695]
  KPP03845_104767: hypothetical protein [K02279]
  minD (KPP03845_104768): Septum site-determining protein MinD [K02282]
  KPP03845_103581: Putative conjugal transfer protein [K02283; EC 7.4.2.8]
  KPP03845_104771: Putative conjugal transfer protein [K02283; EC 7.4.2.8]
  KPP03845_103580: hypothetical protein [K12510]
  KPP03845_104772: hypothetical protein [K12510]
  KPP03845_104773: hypothetical protein [K12511]
  glnD (KPP03845_105332): Bifunctional uridylyltransferase/uridylyl-removing enzyme [K00990; EC 2.7.7.59]
  glnB_2 (KPP03845_105331): Nitrogen regulatory protein P-II [K04751]
  ipuC (KPP03845_101849): Glutamate--isopropylamine ligase [K01915; EC 6.3.1.2]
  glnA_1 (KPP03845_102435): Glutamine synthetase [K01915; EC 6.3.1.2]
  glnB_1 (KPP03845_102450): Glutamine synthetase [K01915; EC 6.3.1.2]
  glnA_2 (KPP03845_102480): Glutamine synthetase [K01915; EC 6.3.1.2]
  KPP03845_101058: hypothetical protein [K00626; EC 2.3.1.9]
  fadA5_1 (KPP03845_102241): Steroid 3-ketoacyl-CoA thiolase [K00626; EC 2.3.1.9]
  fadA5_2 (KPP03845_102562): Steroid 3-ketoacyl-CoA thiolase [K00626; EC 2.3.1.9]
  fadA_1 (KPP03845_103183): 3-ketoacyl-CoA thiolase [K00626; EC 2.3.1.9]
  KPP03845_105132: putative acetyl-CoA acetyltransferase [K00626; EC 2.3.1.9]
  fadA_2 (KPP03845_106105): Putative acyltransferase [K00626; EC 2.3.1.9]
  dctA2 (KPP03845_106715): C4-dicarboxylate transport protein 2 [K11103]
  KPP03845_106826: Periplasmic [NiFeSe] hydrogenase small subunit [K06282; EC 1.12.99.6]
  KPP03845_106827: Periplasmic [NiFeSe] hydrogenase large subunit [K06281; EC 1.12.99.6]
  crp_1 (KPP03845_103595): CRP-like cAMP-activated global transcriptional regulator [K10914]
  crp_2 (KPP03845_104487): CRP-like cAMP-activated global transcriptional regulator [K10914]
  glsA (KPP03845_104396): Thermolabile glutaminase [K01425; EC 3.5.1.2]
  ythA (KPP03845_100310): Putative cytochrome bd menaquinol oxidase subunit I [K00425; EC 7.1.1.7]
  appC (KPP03845_102925): Cytochrome bd-II ubiquinol oxidase subunit 1 [K00425; EC 7.1.1.7]
  cydA (KPP03845_103920): Cytochrome bd ubiquinol oxidase subunit 1 [K00425; EC 7.1.1.7]
  ythB (KPP03845_100309): Putative cytochrome bd menaquinol oxidase subunit II [K00426; EC 7.1.1.7]
  cydB (KPP03845_103921): Cytochrome bd-I ubiquinol oxidase subunit 2 [K00426; EC 7.1.1.7]
  ptpA (KPP03845_103905): putative low molecular weight protein-tyrosine-phosphatase [K25307; EC 3.1.3.48]
  ywle (KPP03845_105100): Protein-arginine-phosphatase [K25307; EC 3.1.3.48]
  pel (KPP03845_101329): Pectate lyase [K01051; EC 3.1.1.11]
  cenA (KPP03845_105141): Endoglucanase A [K01179; EC 3.2.1.4]
  KPP03845_101027: Endoglucanase E1 [K01179; EC 3.2.1.4]

The pathway described above: Two-component system - Streptomyces xanthophaeus
KEGG pathway sxt02020
Class: Environmental Information Processing > Signal transduction
